EMBL GEMs Tatumella saanichensis NML 06 3099: Folate Metabolism
Organism: Tatumella saanichensis NML 06 3099
8 reactions and 10 genes.
The model file names no subsystems; reactions are grouped by the subsystem or pathway that their identifiers have in BiGG, VMH, KEGG or MetaCyc, so a group may be only a fragment of its pathway.

reaction | equation | compartment | EC | gene rule | PMID
GCALDD: Glycolaldehyde dehydrogenase | Glycolaldehyde + H2O + Nicotinamide adenine dinucleotide => Glycolate + 2 H+ + Nicotinamide adenine dinucleotide - reduced | cytosol | 1.2.1.21 | WP_029686030.1 or WP_051150794.1 | -
FOMETRi: Aminomethyltransferase | 5-Formyltetrahydrofolate + H+ => H2O + 5,10-Methenyltetrahydrofolate | cytosol | 2.1.2.10 | WP_029684356.1 | -
MTHFC: Methenyltetrahydrofolate cyclohydrolase | H2O + 5,10-Methenyltetrahydrofolate <=> 10-Formyltetrahydrofolate + H+ | cytosol | 3.5.4.9 | WP_029685689.1 | -
FTHFD: Formyltetrahydrofolate deformylase | 10-Formyltetrahydrofolate + H2O => Formate + H+ + 5,6,7,8-Tetrahydrofolate | cytosol | 3.5.1.10 | WP_029685588.1 | -
GLYCL: Glycine Cleavage System | Glycine + Nicotinamide adenine dinucleotide + 5,6,7,8-Tetrahydrofolate => CO2 + 5,10-Methylenetetrahydrofolate + Nicotinamide adenine dinucleotide - reduced + Ammonium | cytosol | 2.1.2.10 | WP_029684368.1 and WP_029684369.1 and WP_029684370.1 and WP_029684645.1 | -
MTHFD: Methylenetetrahydrofolate dehydrogenase (NADP) | 5,10-Methylenetetrahydrofolate + Nicotinamide adenine dinucleotide phosphate <=> 5,10-Methenyltetrahydrofolate + Nicotinamide adenine dinucleotide phosphate - reduced | cytosol | 1.5.1.5 | WP_029685689.1 | -
THFAT: Tetrahydrofolate aminomethyltransferase | H2O + 5,10-Methenyltetrahydrofolate => 5-Formyltetrahydrofolate + H+ | cytosol | 2.1.2.10 | WP_029687086.1 | -
MTHFR2: 5,10-methylenetetrahydrofolate reductase (NADH) | 2 H+ + 5,10-Methylenetetrahydrofolate + Nicotinamide adenine dinucleotide - reduced => 5-Methyltetrahydrofolate + Nicotinamide adenine dinucleotide | cytosol | 1.5.1.20 | - | -

Genes: WP_029684356.1, WP_029685588.1, WP_029686030.1, WP_051150794.1, WP_029684368.1, WP_029684369.1, WP_029684370.1, WP_029684645.1, WP_029685689.1, WP_029687086.1